Folate transport and metabolism - Paenarthrobacter ilicis
KEGG pathway pil04981
Organism: Paenarthrobacter ilicis (Prokaryotes > Bacteria > Actinomycetota > Paenarthrobacter)
The steps and any description are KEGG's general ones. This genome's genes are matched to them by orthology.
Only part of this genome's gene assignments is listed here.
Class: Organismal Systems > Digestive system

## Genes
- mmuM (GMCHHGAN_002828): homocysteine S-methyltransferase [K00547; EC 2.1.1.10]
